# Vesicle trafficking > post-Golgi trafficking > target membrane fusion > membrane fusion complexes > Qc-type SNARE components > SYP6-group component

Organism: Phyllostachys edulis
Source: MapMan bin assignment (PLAZA 5.0)

Genes assigned to this bin (4):
PH02Gene06851, PH02Gene14755, PH02Gene46633, PH02Gene47149

Identifier: 22.3.5.1.4.2
Parent bin: Vesicle trafficking > post-Golgi trafficking > target membrane fusion > membrane fusion complexes > Qc-type SNARE components
